One subsystem of EMBL GEMs Carnobacterium gallinarum DSM 4847 MT44, a genome-scale metabolic model of Carnobacterium gallinarum DSM 4847 MT44: 8 reactions and 8 genes.
The model file names no subsystems; reactions are grouped by the subsystem or pathway that their identifiers have in BiGG, VMH, KEGG or MetaCyc, so a group may be only a fragment of its pathway.

1. Calcium transport via ABC system, EC 3.6.3.8
   ATP [cytosol] + H2O [cytosol] + Calcium [extracellular space] → ADP [cytosol] + Calcium [cytosol] + H+ [cytosol] + Phosphate [cytosol]
   Genes: WP_034560759.1

2. Glycerol-3-phosphate dehydrogenase (ubiquinone-8)
   Glycerol 3-phosphate + Ubiquinone-8 → Dihydroxyacetone phosphate + Ubiquinol-8  (cytosol)
   Genes: WP_034559132.1

3. Glycerol-3-phosphate dehydrogenase (menaquinone-8)
   Glycerol 3-phosphate + Menaquinone 8 → Dihydroxyacetone phosphate + Menaquinol 8  (cytosol)
   Genes: WP_034559132.1

4. Glycerol-3-phosphate dehydrogenase (demethylmenaquinone-8), EC 1.1.99.5
   2-Demethylmenaquinone 8 + Glycerol 3-phosphate → 2-Demethylmenaquinol 8 + Dihydroxyacetone phosphate  (cytosol)
   Genes: WP_034559132.1

5. NADPH Quinone Reductase (Ubiquinone-8)
   H+ + Nicotinamide adenine dinucleotide phosphate - reduced + Ubiquinone-8 → Nicotinamide adenine dinucleotide phosphate + Ubiquinol-8  (cytosol)
   Genes: WP_034559149.1

6. NAD transhydrogenase, EC 1.6.1.3
   Nicotinamide adenine dinucleotide + Nicotinamide adenine dinucleotide phosphate - reduced → Nicotinamide adenine dinucleotide - reduced + Nicotinamide adenine dinucleotide phosphate  (cytosol)
   Genes: WP_034560270.1

7. QRr
   H+ + Nicotinamide adenine dinucleotide phosphate - reduced + Ubiquinone → Nicotinamide adenine dinucleotide phosphate + Ubiquinol  (cytosol)
   Genes: WP_034559149.1

8. Thioredoxin reductase (NADPH), EC 1.8.1.9
   H+ + Nicotinamide adenine dinucleotide phosphate - reduced + Oxidized thioredoxin → Nicotinamide adenine dinucleotide phosphate + Reduced thioredoxin  (cytosol)
   Genes: WP_034560049.1 or WP_034562227.1 or WP_034563421.1 or WP_034563838.1

Subsystem: Oxidative Phosphorylation